A KEGG organism pathway
Organism: Pasteurella canis (Prokaryotes > Bacteria > other Gammaproteobacteria > Pasteurella)
Genes are placed on KEGG's reference pathway by orthology. The organism may not use every step.

Genes
* mutS (K7G93_001456): DNA mismatch repair protein MutS [K03555]
* mutL (K7G93_000340): DNA mismatch repair endonuclease MutL [K03572]
* mutH (K7G93_000081): DNA mismatch repair endonuclease MutH [K03573]
* uvrD (K7G93_000419): DNA helicase II [K03657; EC 5.6.2.4]
* sbcB (K7G93_000686): exodeoxyribonuclease I [K01141; EC 3.1.11.1]
* xseA (K7G93_001128): exodeoxyribonuclease VII large subunit [K03601; EC 3.1.11.6]
* xseB (K7G93_000538): exodeoxyribonuclease VII small subunit [K03602; EC 3.1.11.6]
* recJ (K7G93_001105): single-stranded-DNA-specific exonuclease RecJ [K07462; EC 3.1.-.-]
* ssb (K7G93_000556): single-stranded DNA-binding protein [K03111]
* K7G93_001318: single-stranded DNA-binding protein [K03111]
* dnaE (K7G93_001215): DNA polymerase III subunit alpha [K02337; EC 2.7.7.7]
* dnaN (K7G93_000002): DNA polymerase III subunit beta [K02338; EC 2.7.7.7]
* dnaX (K7G93_000409): DNA polymerase III subunit gamma/tau [K02343; EC 2.7.7.7]
* holA (K7G93_002037): DNA polymerase III subunit delta [K02340; EC 2.7.7.7]
* K7G93_001995: DNA polymerase III subunit delta' [K02341; EC 2.7.7.7]
* dnaQ (K7G93_001194): DNA polymerase III subunit epsilon [K02342; EC 2.7.7.7]
* K7G93_000982: DNA polymerase III subunit chi [K02339; EC 2.7.7.7]
* K7G93_000229: DNA polymerase III subunit psi [K02344; EC 2.7.7.7]
* ligA (K7G93_001412): NAD-dependent DNA ligase LigA [K01972; EC 6.5.1.2]
* K7G93_002031: Dam family site-specific DNA-(adenine-N6)-methyltransferase [K06223; EC 2.1.1.72]

Name of this pathway: Mismatch repair - Pasteurella canis
KEGG pathway pcai03430
Class: Genetic Information Processing > Replication and repair
